MapMan bin: External stimuli response > salinity > SOS (Salt Overly Sensitive) signalling pathway > sodium:proton antiporter (SOS1)
Species: Triticum dicoccoides
Database: MapMan bin assignment (PLAZA 5.0)
Identifier: 26.6.1.2
Parent bin: External stimuli response > salinity > SOS (Salt Overly Sensitive) signalling pathway

Genes assigned to this bin (6):
- LOC119266682 (sodium/hydrogen exchanger 7-like)
- LOC119274391 (sodium/hydrogen exchanger 8-like)
- TRIDC1BG004810
- TRIDC2AG003640
- TRIDC2AG016400
- TRIDC7AG055230
